Pentose phosphate pathway in Methylotenera oryzisoli

Class: Carbohydrate degradation. Proteins placed by automatic annotation (unreviewed entries).

Sub-pathway: D-ribose 5-phosphate from D-ribulose 5-phosphate (non-oxidative stage)
Step 1 of 1: ribose-5-phosphate isomerase (EC 5.3.1.6). Genes: rpiA (C3Y98_08395, A0A4Y9VRH3), rpiA (C3Y98_01415, A0A4Y9VTT1)
  aldehydo-D-ribose 5-phosphate = D-ribulose 5-phosphate [RHEA:14657]

Sub-pathway: D-glyceraldehyde 3-phosphate and beta-D-fructose 6-phosphate from D-ribose 5-phosphate and D-xylulose 5-phosphate (non-oxidative stage)
Step 2 of 3: transaldolase (EC 2.2.1.2). Genes: tal (C3Y98_01890, A0A4Y9VVL9)
  D-sedoheptulose 7-phosphate + D-glyceraldehyde 3-phosphate = D-erythrose 4-phosphate + beta-D-fructose 6-phosphate [RHEA:17053]

Sub-pathway: D-ribulose 5-phosphate from D-glucose 6-phosphate (oxidative stage)
Step 1 of 3: glucose-6-phosphate dehydrogenase (NADP(+)) (EC 1.1.1.49); glucose-6-phosphate dehydrogenase [NAD(P)(+)] (EC 1.1.1.363). Genes: zwf (C3Y98_01005, A0A4Y9VVQ1)
  D-glucose 6-phosphate + NADP(+) = 6-phospho-D-glucono-1,5-lactone + NADPH + H(+) [RHEA:15841]
Step 2 of 3: 6-phosphogluconolactonase (EC 3.1.1.31). Genes: pgl (C3Y98_01010, A0A4Y9VV91)
  6-phospho-D-glucono-1,5-lactone + H2O = 6-phospho-D-gluconate + H(+) [RHEA:12556]
Step 3 of 3: phosphogluconate dehydrogenase (NADP(+)-dependent, decarboxylating) (EC 1.1.1.44). Genes: C3Y98_03795 (A0A4Y9VT91)
  6-phospho-D-gluconate + NADP(+) = D-ribulose 5-phosphate + CO2 + NADPH [RHEA:10116]
